Biotin metabolism - Thermococcus onnurineus
KEGG pathway ton00780
Organism: Thermococcus onnurineus (Prokaryotes > Archaea > Methanobacteriota > Thermococcus)
The steps and any description are KEGG's general ones. This genome's genes are matched to them by orthology.
Class: Metabolism > Metabolism of cofactors and vitamins

Biotin (vitamin H or vitamin B7) is the essential cofactor of biotin-dependent carboxylases, such as pyruvate carboxylase and acetyl-CoA carboxylase. Mammals cannot synthesize biotin, while in bacteria, fungi, and plants it is synthesized from pimelate thioester through different pathways. In E. coli and many organisms, pimelate thioester is derived from malonyl-ACP. The pathway starts with the methylation to malonyl-ACP methyl ester, followed by the fatty acid chain elongation cycle to form pimeloyl-ACP methyl ester, which is then demethylated to form pimeloyl-ACP. Pimeloyl-ACP is converted to biotin through the final four steps in the biotin bicyclic ring assembly, which are conserved among biotin-producing organisms. In B. subtilis, biotin is derived from pimeloyl-ACP formed by oxidative cleavage of long-chain acyl-ACPs. Some bacteria synthesize biotin from pimeloyl-CoA derived from pimelate. Biotin is covalently attached to biotin-dependent carboxylase by biotin protein ligase, also known as holocarboxylase synthase in mammals, to form an active holocarboxylase. After degradation of the biotinylated carboxylase into biocytin, it is further degraded by biotinidase to release free biotin, which is recycled in holocarboxylase synthesis. Biotin is catabolized by beta-oxidation of the valeric acid side chain or oxidation of sulfur in the heterocyclic ring.

Reactions
3-Ketoglutaryl-[acp] methyl ester => 3-Hydroxyglutaryl-[acp] methyl ester. 3-Ketoglutaryl-[acp] methyl ester + NADPH + H+ <=> 3-Hydroxyglutaryl-[acp] methyl ester + NADP+ (R10116, EC 1.1.1.100). Catalysed by 3-oxoacyl-[acyl-carrier protein] reductase: TON_0923, TON_0703.
3-Ketopimeloyl-[acp] methyl ester => 3-Hydroxypimeloyl-[acp] methyl ester. 3-Ketopimeloyl-[acp] methyl ester + NADPH + H+ <=> 3-Hydroxypimeloyl-[acp] methyl ester + NADP+ (R10120, EC 1.1.1.100). Catalysed by 3-oxoacyl-[acyl-carrier protein] reductase: TON_0923, TON_0703.
Biotin => Biotinyl-5'-AMP. ATP + Biotin <=> Diphosphate + Biotinyl-5'-AMP (R01074, EC 6.3.4.15). Catalysed by BirA family transcriptional regulator, biotin operon repressor / biotin---[acetyl-CoA-carboxylase] ligase: TON_0902.
Biotinyl-5'-AMP => Holo-[carboxylase]. Biotinyl-5'-AMP + Apo-[carboxylase] <=> AMP + Holo-[carboxylase] (R05145, EC 6.3.4.15). Catalysed by BirA family transcriptional regulator, biotin operon repressor / biotin---[acetyl-CoA-carboxylase] ligase: TON_0902.
